# Propanoate metabolism - Paenimyroides ceti
KEGG pathway pcet00640
Organism: Paenimyroides ceti (Prokaryotes > Bacteria > Bacteroidota > Paenimyroides)
Projected from a reference pathway through KEGG orthologs, so not all of it need apply to this organism.
Only part of this genome's gene assignments is listed here.
Class: Metabolism > Carbohydrate metabolism

## Reactions
- (R)-Methylmalonyl-CoA <=> Succinyl-CoA (R00833, EC 5.4.99.2). Catalysed by methylmalonyl-CoA mutase: scpA (ACKVMI_12125).
- Propanoyl-CoA <=> Propionyladenylate. Propionyladenylate + CoA <=> AMP + Propanoyl-CoA (R00926, EC 6.2.1.1). Catalysed by acetyl-CoA synthetase: acs (ACKVMI_00745).
- Propionyladenylate <=> Propanoate. ATP + Propanoate <=> Diphosphate + Propionyladenylate (R01354, EC 6.2.1.1). Catalysed by acetyl-CoA synthetase: acs.
- Enzyme N6-(dihydrolipoyl)lysine => Enzyme N6-(lipoyl)lysine. Enzyme N6-(dihydrolipoyl)lysine + NAD+ <=> Enzyme N6-(lipoyl)lysine + NADH + H+ (R07618, EC 1.8.1.4). Catalysed by dihydrolipoyl dehydrogenase: lpdA (ACKVMI_00475), lpdA (ACKVMI_06265).
- Acetyl-CoA => Malonyl-CoA. ATP + Acetyl-CoA + HCO3- <=> ADP + Orthophosphate + Malonyl-CoA (R00742, EC 6.4.1.2). Catalysed by acetyl-CoA carboxylase, biotin carboxylase subunit: accC (ACKVMI_11155); acetyl-CoA carboxylase carboxyl transferase subunit beta: accD (ACKVMI_07560).
- Succinate <=> Succinyl-CoA. ATP + Succinate + CoA <=> ADP + Orthophosphate + Succinyl-CoA (R00405, EC 6.2.1.5). Catalysed by succinyl-CoA synthetase alpha subunit: sucD (ACKVMI_04080); succinyl-CoA synthetase beta subunit: sucC (ACKVMI_14530).
